Pathway: Pyrimidine metabolism - Gordonia terrae
KEGG pathway gta00240
Organism: Gordonia terrae (Prokaryotes > Bacteria > Actinomycetota > Gordonia)
Genes are placed on KEGG's reference pathway by orthology. The organism may not use every step.
Class: Metabolism > Nucleotide metabolism

Pyrimidine deoxyribonucleotide biosynthesis, UDP => dTTP (module M00938, complete in this genome)
1) UDP => dUDP. dUDP + Thioredoxin disulfide + H2O <=> Thioredoxin + UDP (R02018, EC 1.17.4.1). Catalysed by ribonucleoside-diphosphate reductase alpha chain: BCM27_16905; ribonucleoside-diphosphate reductase beta chain: BCM27_16900, BCM27_23185.
2) dUDP <=> dUTP. ATP + dUDP <=> ADP + dUTP (R02331, EC 2.7.4.6). Catalysed by nucleoside-diphosphate kinase: BCM27_10670.
3) dUTP => dUMP. dUTP + H2O <=> dUMP + Diphosphate (R02100, EC 3.6.1.23). Catalysed by dUTP diphosphatase: BCM27_11595.
4) dUMP => dTMP. dUMP + 5,10-Methylenetetrahydrofolate <=> Dihydrofolate + dTMP (R02101, EC 2.1.1.45). Catalysed by thymidylate synthase: BCM27_11270. Alternatively: 5,10-Methylenetetrahydrofolate + dUMP + NADPH + H+ <=> Tetrahydrofolate + dTMP + NADP+ (R06613, EC 2.1.1.148). Catalysed by thymidylate synthase (FAD): thyX (BCM27_11295).
5) dTMP => dTDP. ATP + dTMP <=> ADP + dTDP (R02094, EC 2.7.4.9). Catalysed by dTMP kinase: BCM27_18510.
6) dTDP <=> dTTP. ATP + dTDP <=> ADP + dTTP (R02093, EC 2.7.4.6). Catalysed by nucleoside-diphosphate kinase: BCM27_10670.

Pyrimidine ribonucleotide biosynthesis, UMP => UDP/UTP,CDP/CTP (module M00052, complete in this genome)
1) UMP <=> UDP. ATP + UMP <=> ADP + UDP (R00158, EC 2.7.4.22). Catalysed by uridylate kinase: BCM27_10950.
2) UDP <=> UTP. ATP + UDP <=> ADP + UTP (R00156, EC 2.7.4.6). Catalysed by nucleoside-diphosphate kinase: BCM27_10670.
3) UTP => CTP. ATP + UTP + Ammonia <=> ADP + Orthophosphate + CTP (R00571, EC 6.3.4.2). Catalysed by CTP synthase: BCM27_14315. Alternatively: ATP + UTP + L-Glutamine + H2O <=> ADP + Orthophosphate + CTP + L-Glutamate (R00573, EC 6.3.4.2). Catalysed by CTP synthase: BCM27_14315.
4) CTP <=> CDP. ATP + CDP <=> ADP + CTP (R00570, EC 2.7.4.6). Catalysed by nucleoside-diphosphate kinase: BCM27_10670.

Deoxyribonucleotide biosynthesis, ADP/GDP/CDP/UDP => dATP/dGTP/dCTP/dUTP (module M00053, complete in this genome)
1) ADP => dADP. dADP + Thioredoxin disulfide + H2O <=> Thioredoxin + ADP (R02017, EC 1.17.4.1). Catalysed by ribonucleoside-diphosphate reductase alpha chain: BCM27_16905; ribonucleoside-diphosphate reductase beta chain: BCM27_16900, BCM27_23185.
2) dADP => dATP. ATP + dADP <=> ADP + dATP (R01137, EC 2.7.4.6). Catalysed by nucleoside-diphosphate kinase: BCM27_10670.
3) New starting compound: GDP => dGDP. dGDP + Thioredoxin disulfide + H2O <=> GDP + Thioredoxin (R02019, EC 1.17.4.1). Catalysed by ribonucleoside-diphosphate reductase alpha chain: BCM27_16905; ribonucleoside-diphosphate reductase beta chain: BCM27_16900, BCM27_23185.
4) dGDP => dGTP. ATP + dGDP <=> ADP + dGTP (R01857, EC 2.7.4.6). Catalysed by nucleoside-diphosphate kinase: BCM27_10670.
5) New starting compound: CDP => dCDP. dCDP + Thioredoxin disulfide + H2O <=> Thioredoxin + CDP (R02024, EC 1.17.4.1). Catalysed by ribonucleoside-diphosphate reductase alpha chain: BCM27_16905; ribonucleoside-diphosphate reductase beta chain: BCM27_16900, BCM27_23185.
6) dCDP <=> dCTP. ATP + dCDP <=> ADP + dCTP (R02326, EC 2.7.4.6). Catalysed by nucleoside-diphosphate kinase: BCM27_10670.
7) New starting compound: UDP => dUDP. Reaction R02018 (BCM27_16905, BCM27_16900, BCM27_23185), as in step 1 of module M00938.
8) dUDP <=> dUTP. Reaction R02331 (BCM27_10670), as in step 2 of module M00938.

De novo pyrimidine biosynthesis, glutamine (+ PRPP) => UMP (module M00051, partly present)
1) L-Glutamine => Carbamoyl phosphate. 2 ATP + L-Glutamine + HCO3- + H2O <=> 2 ADP + Orthophosphate + L-Glutamate + Carbamoyl phosphate (R00575, EC 6.3.5.5). Catalysed by carbamoyl-phosphate synthase large subunit: BCM27_12050; carbamoyl-phosphate synthase small subunit: BCM27_12045.
2) Carbamoyl phosphate => N-Carbamoyl-L-aspartate. Carbamoyl phosphate + L-Aspartate <=> Orthophosphate + N-Carbamoyl-L-aspartate (R01397, EC 2.1.3.2). Catalysed by aspartate carbamoyltransferase catalytic subunit: BCM27_12030.
3) N-Carbamoyl-L-aspartate <=> (S)-Dihydroorotate. (S)-Dihydroorotate + H2O <=> N-Carbamoyl-L-aspartate (R01993, EC 3.5.2.3). Catalysed by dihydroorotase: pyrC (BCM27_12035).
4) (S)-Dihydroorotate <=> Orotate. (S)-Dihydroorotate + Quinone <=> Orotate + Hydroquinone (R01868, EC 1.3.5.2). Catalysed by dihydroorotate dehydrogenase: BCM27_12495.
5) Orotate + 5-Phospho-alpha-D-ribose 1-diphosphate <=> Orotidine 5'-phosphate. Orotidine 5'-phosphate + Diphosphate <=> Orotate + 5-Phospho-alpha-D-ribose 1-diphosphate (R01870, EC 2.4.2.10). Catalysed by orotate phosphoribosyltransferase: BCM27_20995.
6) Orotidine 5'-phosphate => UMP. Orotidine 5'-phosphate <=> UMP + CO2 (R00965, EC 4.1.1.23). Catalysed by orotidine-5'-phosphate decarboxylase: BCM27_12055.

Further reactions
* 3-Ureidopropionate => beta-Alanine. 3-Ureidopropionate + H2O <=> beta-Alanine + CO2 + Ammonia (R00905, EC 3.5.1.6). Catalysed by beta-ureidopropionase: BCM27_12990.
* (R)-3-Ureidoisobutyrate => (R)-3-Amino-2-methylpropanoate. (R)-3-Ureidoisobutyrate + H2O <=> (R)-3-Amino-2-methylpropanoate + CO2 + Ammonia (R04666, EC 3.5.1.6). Catalysed by beta-ureidopropionase: BCM27_12990.
* Uracil => UMP. UMP + Diphosphate <=> Uracil + 5-Phospho-alpha-D-ribose 1-diphosphate (R00966, EC 2.4.2.9). Catalysed by uracil phosphoribosyltransferase: BCM27_09230, BCM27_13825; pyrimidine operon attenuation protein / uracil phosphoribosyltransferase: BCM27_12025.
* UMP => Uridine. UMP + H2O <=> Uridine + Orthophosphate (R00963, EC 3.1.3.5). Catalysed by 5'-nucleotidase: BCM27_02060; 5'/3'-nucleotidase: BCM27_22000.
* dUMP => dUDP. ATP + dUMP <=> ADP + dUDP (R02098, EC 2.7.4.9). Catalysed by dTMP kinase: BCM27_18510.
* dUMP => Deoxyuridine. dUMP + H2O <=> Deoxyuridine + Orthophosphate (R02102, EC 3.1.3.5). Catalysed by 5'-nucleotidase: BCM27_02060; 5'/3'-nucleotidase: BCM27_22000.
* Deoxyuridine <=> Uracil. Deoxyuridine + Orthophosphate <=> Uracil + 2-Deoxy-D-ribose 1-phosphate (R02484, EC 2.4.2.4). Catalysed by thymidine phosphorylase: BCM27_09205.
* dTMP => Thymidine. dTMP + H2O <=> Thymidine + Orthophosphate (R01569, EC 3.1.3.5). Catalysed by 5'-nucleotidase: BCM27_02060; 5'/3'-nucleotidase: BCM27_22000.
* Thymidine <=> Thymine + 2-Deoxy-D-ribose 1-phosphate. Thymidine + Orthophosphate <=> Thymine + 2-Deoxy-D-ribose 1-phosphate (R01570, EC 2.4.2.4). Catalysed by thymidine phosphorylase: BCM27_09205.
* dTTP => dTMP. dTTP + H2O <=> dTMP + Diphosphate (R11323, EC 3.6.1.9, 3.6.1.-). Catalysed by nucleoside triphosphate diphosphatase: BCM27_08170; nucleoside triphosphate pyrophosphatase: BCM27_09585.
* UTP => UMP. UTP + H2O <=> UMP + Diphosphate (R00662, EC 3.6.1.9, 3.6.1.-). Catalysed by nucleoside triphosphate diphosphatase: BCM27_08170; nucleoside triphosphate pyrophosphatase: BCM27_09585.
* CTP => CMP. CTP + H2O <=> CMP + Diphosphate (R00515, EC 3.6.1.9, 3.6.1.-). Catalysed by nucleoside triphosphate diphosphatase: BCM27_08170; nucleoside triphosphate pyrophosphatase: BCM27_09585.
* Cytosine => Uracil. Cytosine + H2O <=> Uracil + Ammonia (R00974, EC 3.5.4.1). Catalysed by cytosine/creatinine deaminase: BCM27_21480; cytosine/creatinine deaminase: BCM27_17320.
* CMP => Cytidine. CMP + H2O <=> Cytidine + Orthophosphate (R00511, EC 3.1.3.5). Catalysed by 5'-nucleotidase: BCM27_02060; 5'/3'-nucleotidase: BCM27_22000.
* CMP <=> CDP. ATP + CMP <=> ADP + CDP (R00512, EC 2.7.4.25). Catalysed by CMP/dCMP kinase: BCM27_14280.
* dCMP => Deoxycytidine. dCMP + H2O <=> Deoxycytidine + Orthophosphate (R01664, EC 3.1.3.5). Catalysed by 5'-nucleotidase: BCM27_02060; 5'/3'-nucleotidase: BCM27_22000.
* dCMP <=> dCDP. ATP + dCMP <=> ADP + dCDP (R01665, EC 2.7.4.25). Catalysed by CMP/dCMP kinase: BCM27_14280.
* 2'-Deoxy-5-hydroxymethylcytidine-5'-diphosphate => 2'-Deoxy-5-hydroxymethylcytidine-5'-triphosphate. 2'-Deoxy-5-hydroxymethylcytidine-5'-diphosphate + ATP <=> 2'-Deoxy-5-hydroxymethylcytidine-5'-triphosphate + ADP (R00139, EC 2.7.4.6). Catalysed by nucleoside-diphosphate kinase: BCM27_10670.
* Deoxycytidine => Deoxyuridine. Deoxycytidine + H2O <=> Deoxyuridine + Ammonia (R02485, EC 3.5.4.5). Catalysed by cytidine deaminase: BCM27_09200.
* dCTP => dUTP. dCTP + H2O <=> dUTP + Ammonia (R02325, EC 3.5.4.13). Catalysed by dCTP deaminase: BCM27_22490.
* Cytidine => Uridine. Cytidine + H2O <=> Uridine + Ammonia (R01878, EC 3.5.4.5). Catalysed by cytidine deaminase: BCM27_09200.
* 5-Methylcytosine => Thymine. 5-Methylcytosine + H2O <=> Thymine + Ammonia (R01411, EC 3.5.4.1). Catalysed by cytosine/creatinine deaminase: BCM27_21480; cytosine/creatinine deaminase: BCM27_17320.
* 3'-UMP => Uridine. 3'-UMP + H2O <=> Uridine + Orthophosphate (R01877, EC 3.1.3.6). Catalysed by 5'/3'-nucleotidase: BCM27_22000.
* 3'-CMP => Cytidine. 3'-CMP + H2O <=> Cytidine + Orthophosphate (R02370, EC 3.1.3.6). Catalysed by 5'/3'-nucleotidase: BCM27_22000.

Modules complete in this genome
* Pyrimidine ribonucleotide biosynthesis, UMP => UDP/UTP,CDP/CTP (M00052)
* Deoxyribonucleotide biosynthesis, ADP/GDP/CDP/UDP => dATP/dGTP/dCTP/dUTP (M00053)
* Pyrimidine deoxyribonucleotide biosynthesis, UDP => dTTP (M00938)
